Organism: Azoarcus olearius. Proteins placed by automatic annotation (unreviewed entries).

Member: ethanolamine ammonia-lyase (EC 4.3.1.7). Genes: eutB (azo3829, A1KC89), eutC (azo3830, A1KC90)
  ethanolamine = acetaldehyde + NH4(+) [RHEA:15313]

Pathway: ethanolamine degradation (amine and polyamine degradation) in Azoarcus olearius.
